L-tryptophan biosynthesis in Parvularcula marina

Class: Amino-acid biosynthesis. Proteins placed by automatic annotation (unreviewed entries).

Sub-pathway: L-tryptophan from chorismate
Step 1 of 5: anthranilate synthase (EC 4.1.3.27). Genes: trpE (DX908_00170, A0A371REF8)
  chorismate + L-glutamine = anthranilate + pyruvate + L-glutamate + H(+) [RHEA:21732]
Step 2 of 5: anthranilate phosphoribosyltransferase (EC 2.4.2.18). Genes: trpD (DX908_00145, A0A371REG1)
  N-(5-phospho-beta-D-ribosyl)anthranilate + diphosphate = 5-phospho-alpha-D-ribose 1-diphosphate + anthranilate [RHEA:11768]
Step 3 of 5: phosphoribosylanthranilate isomerase (EC 5.3.1.24). Genes: trpF (DX908_09410, A0A371RM08)
  N-(5-phospho-beta-D-ribosyl)anthranilate = 1-(2-carboxyphenylamino)-1-deoxy-D-ribulose 5-phosphate [RHEA:21540]
Step 4 of 5: indole-3-glycerol-phosphate synthase (EC 4.1.1.48). Genes: trpC (DX908_00140, A0A371REF5)
  1-(2-carboxyphenylamino)-1-deoxy-D-ribulose 5-phosphate + H(+) = (1S,2R)-1-C-(indol-3-yl)glycerol 3-phosphate + CO2 + H2O [RHEA:23476]
Step 5 of 5: tryptophan synthase (EC 4.2.1.20). Genes: trpB (DX908_09405, A0A371RJ32), trpA (DX908_09400, A0A371RJ34)
  (1S,2R)-1-C-(indol-3-yl)glycerol 3-phosphate + L-serine = D-glyceraldehyde 3-phosphate + L-tryptophan + H2O [RHEA:10532]
